Protein ubiquitination in Verticillium dahliae VdLs.17

Class: Protein modification. Proteins placed by automatic annotation (unreviewed entries).

Other members. Genes: VDAG_00720 (G2WQS8), VDAG_00073 (G2WR90), VDAG_00422 (G2WS89), VDAG_00999 (G2WT76), VDAG_01196 (G2WTS3), VDAG_01197 (G2WTS4), VDAG_01454 (G2WUI1), VDAG_02447 (G2WXW5), VDAG_03179 (G2WYT7), VDAG_05788 (G2X6K6), VDAG_06301 (G2X743), VDAG_06907 (G2XA04), VDAG_07730 (G2XC48), VDAG_09149 (G2XFM5), VDAG_09663 (G2XI13)
